Organism: Vanilla planifolia
Source: MapMan bin assignment (PLAZA 5.0)

De novo biosynthesis (21):
HPP92_003235, HPP92_003446, HPP92_003995, HPP92_004898, HPP92_005503, HPP92_006291, HPP92_006292, HPP92_006317, HPP92_006319, HPP92_008228, HPP92_009940, HPP92_014771, HPP92_018526, HPP92_023233, HPP92_023275, HPP92_024147, HPP92_024148, HPP92_024198, HPP92_024507, HPP92_024510, HPP92_027848

Salvage pathway (8):
HPP92_028592 HPP92_006978 HPP92_001423 HPP92_027961 HPP92_028593 HPP92_028591 HPP92_006999 HPP92_001416

Phosphotransfers (4):
HPP92_005715, HPP92_015199, HPP92_019158, HPP92_021075

Catabolism (10):
HPP92_001936, HPP92_006027, HPP92_007961, HPP92_011461, HPP92_011470, HPP92_013938, HPP92_014474, HPP92_017923, HPP92_018205, HPP92_025119

MapMan bin: Nucleotide metabolism > pyrimidines
Identifier: 6.2
Parent bin: Nucleotide metabolism
Child terms with annotated genes: Nucleotide metabolism > pyrimidines > de novo biosynthesis (21); Nucleotide metabolism > pyrimidines > salvage pathway (8); Nucleotide metabolism > pyrimidines > phosphotransfers (4); Nucleotide metabolism > pyrimidines > catabolism (10)
